Pathway: Cysteine and methionine metabolism - Methanococcus aeolicus
KEGG pathway mae00270
Organism: Methanococcus aeolicus (Prokaryotes > Archaea > Methanobacteriota > Methanococcus)
Genes are placed on KEGG's reference pathway by orthology. The organism may not use every step.
Only part of this genome's gene assignments is listed here.
Class: Metabolism > Amino acid metabolism

[Methionine biosynthesis, aspartate => homoserine => methionine (module M00017, partly present)]
1) L-Aspartate => 4-Phospho-L-aspartate. ATP + L-Aspartate <=> ADP + 4-Phospho-L-aspartate (R00480, EC 2.7.2.4). Catalysed by aspartate kinase: Maeo_0676.
2) 4-Phospho-L-aspartate => L-Aspartate 4-semialdehyde. L-Aspartate 4-semialdehyde + Orthophosphate + NADP+ <=> 4-Phospho-L-aspartate + NADPH + H+ (R02291, EC 1.2.1.11). Catalysed by aspartate-semialdehyde dehydrogenase: Maeo_1369.
3) L-Aspartate 4-semialdehyde <=> L-Homoserine. L-Homoserine + NAD+ <=> L-Aspartate 4-semialdehyde + NADH + H+ (R01773, EC 1.1.1.3). Catalysed by homoserine dehydrogenase: Maeo_1209. Alternatively: L-Homoserine + NADP+ <=> L-Aspartate 4-semialdehyde + NADPH + H+ (R01775, EC 1.1.1.3). Catalysed by homoserine dehydrogenase: Maeo_1209.
4) L-Homoserine <=> O-Succinyl-L-homoserine. Reaction R01777.
5) O-Succinyl-L-homoserine => L-Cystathionine. Reaction R03260.
6) From the product of step 3: L-Homoserine => O-Phospho-L-homoserine. ATP + L-Homoserine <=> ADP + O-Phospho-L-homoserine (R01771, EC 2.7.1.39). Catalysed by homoserine kinase: Maeo_0833.
7) O-Phospho-L-homoserine => L-Cystathionine. Reaction R13363.
8) L-Cystathionine => L-Homocysteine. Reaction R01286.
9) L-Homocysteine => L-Methionine. 5-Methyltetrahydropteroyltri-L-glutamate + L-Homocysteine <=> Tetrahydropteroyltri-L-glutamate + L-Methionine (R04405, EC 2.1.1.14). Catalysed by 5-methyltetrahydropteroyltriglutamate--homocysteine methyltransferase: Maeo_0931.

[Further reactions]
  L-Methionine => S-Adenosyl-L-methionine. Orthophosphate + Diphosphate + S-Adenosyl-L-methionine <=> ATP + L-Methionine + H2O (R00177, EC 2.5.1.6). Catalysed by S-adenosylmethionine synthetase: Maeo_0461.
  S-Adenosyl-L-methionine => S-Adenosylmethioninamine. S-Adenosyl-L-methionine + H+ <=> S-Adenosylmethioninamine + CO2 (R00178, EC 4.1.1.50). Catalysed by S-adenosylmethionine decarboxylase: Maeo_0603.
  S-Adenosylmethioninamine => 5'-Methylthioadenosine. S-Adenosylmethioninamine + Putrescine <=> 5'-Methylthioadenosine + Spermidine (R01920, EC 2.5.1.16). Catalysed by spermidine synthase: Maeo_0602.
  S-Methyl-5-thio-D-ribose 1-phosphate <=> S-Methyl-5-thio-D-ribulose 1-phosphate (R04420, EC 5.3.1.23). Catalysed by methylthioribose-1-phosphate isomerase: Maeo_0027.
  5'-Methylthioadenosine => 5'-S-Methyl-5'-thioinosine. 5'-Methylthioadenosine + H2O <=> 5'-S-Methyl-5'-thioinosine + Ammonia (R09660, EC 3.5.4.31). Catalysed by 5-methylthioadenosine/S-adenosylhomocysteine deaminase: Maeo_0556, Maeo_0654.
  5'-S-Methyl-5'-thioinosine => S-Methyl-5-thio-D-ribose 1-phosphate. 5'-S-Methyl-5'-thioinosine + Orthophosphate <=> Hypoxanthine + S-Methyl-5-thio-D-ribose 1-phosphate (R09668, EC 2.4.2.44). Catalysed by 5'-methylthioinosine phosphorylase: Maeo_0926.
  L-Aspartate 4-semialdehyde => L-Homocysteine. Hydrogen sulfide + L-Aspartate 4-semialdehyde + 2 Reduced ferredoxin + 2 H+ <=> L-Homocysteine + H2O + 2 Oxidized ferredoxin (R12505, EC 2.8.1.16). Catalysed by L-aspartate semialdehyde sulfurtransferase: Maeo_0793; L-aspartate semialdehyde sulfurtransferase ferredoxin: Maeo_0794.
  L-Homocysteine => S-Inosyl-L-homocysteine. S-Inosyl-L-homocysteine + H2O <=> Inosine + L-Homocysteine (R12588, EC 3.13.1.9). Catalysed by S-inosyl-L-homocysteine hydrolase: Maeo_0674.
  S-Inosyl-L-homocysteine => S-Adenosyl-L-homocysteine. S-Adenosyl-L-homocysteine + H2O <=> S-Inosyl-L-homocysteine + Ammonia (R00193, EC 3.5.4.28). Catalysed by 5-methylthioadenosine/S-adenosylhomocysteine deaminase: Maeo_0556, Maeo_0654.
  2-Oxobutanoate <=> (S)-2-Aminobutanoate. (S)-2-Aminobutanoate + 2-Oxoglutarate <=> 2-Oxobutanoate + L-Glutamate (R10991, EC 2.6.1.42). Catalysed by branched-chain amino acid aminotransferase: Maeo_1195.
  3-Sulfino-L-alanine => 3-Sulfinylpyruvate. 3-Sulfino-L-alanine + 2-Oxoglutarate <=> 3-Sulfinylpyruvate + L-Glutamate (R02619, EC 2.6.1.1). Catalysed by aspartate aminotransferase: Maeo_1192.
  L-Cysteine <=> Mercaptopyruvate. L-Cysteine + 2-Oxoglutarate <=> Mercaptopyruvate + Glutamate (R00896, EC 2.6.1.1). Catalysed by aspartate aminotransferase: Maeo_1192.
  L-Cysteate <=> 3-Sulfopyruvate. L-Cysteate + 2-Oxoglutarate <=> 3-Sulfopyruvate + L-Glutamate (R02433, EC 2.6.1.1). Catalysed by aspartate aminotransferase: Maeo_1192.
  3-Phosphonooxypyruvate <=> 3-Phospho-D-glycerate. 3-Phospho-D-glycerate + NAD+ <=> 3-Phosphonooxypyruvate + NADH + H+ (R01513, EC 1.1.1.95). Catalysed by D-3-phosphoglycerate dehydrogenase / 2-oxoglutarate reductase: Maeo_0567.
  (2R)-3-Sulfolactate <=> 3-Sulfopyruvate. (2R)-3-Sulfolactate + NAD+ <=> 3-Sulfopyruvate + NADH + H+ (R07136, EC 1.1.1.37). Catalysed by malate dehydrogenase: Maeo_0610.
